A KEGG organism pathway
Organism: Lytechinus variegatus (green sea urchin) (Eukaryotes > Animals > other Deuterostomes > Echinoderms)
The steps and any description are KEGG's general ones. This genome's genes are matched to them by orthology.

Interactions and regulation (reference wiring, genes placed by orthology):
Key: -> activation, -| inhibition, => induced expression, =| repressed expression, --- binding, -+- dissociation, ..> indirect effect, -/- lost interaction, ... state change.
rptor --- 121427412 [MTOR]/121427902 [MTOR]
121427412 [MTOR]/121427902 [MTOR] --- 121422187 [MLST8]
the complex of rptor + 121427412 [MTOR]/121427902 [MTOR] + 121422187 [MLST8] -| the complex of 121408201 [ULK2] + 121420952 [ATG13]/121422120 [ATG13] + atg101 (phosphorylation)
the complex of rptor + 121427412 [MTOR]/121427902 [MTOR] + 121422187 [MLST8] -> igbp1
igbp1 -> 121431767 [PPP2C]
121431767 [PPP2C] -| the complex of 121408201 [ULK2] + 121420952 [ATG13]/121422120 [ATG13] + atg101 (dephosphorylation)
121408201 [ULK2] -> 121420952 [ATG13]/121422120 [ATG13]
121420952 [ATG13]/121422120 [ATG13] --- atg101
pik3c3 -> 1-Phosphatidyl-D-myo-inositol (phosphorylation)
121424417 [ATG10L] -> 121422882 [ATG12]
121414408 [ATG5]/121414459 [ATG5] --- 121422882 [ATG12]
atg16l1 --- the complex of 121422882 [ATG12] + 121414408 [ATG5]/121414459 [ATG5]
the complex of atg16l1 + 121422882 [ATG12] + 121414408 [ATG5]/121414459 [ATG5] -> gabarap/121408331 [GABARAP]/121409512 [GABARAP] (indirect effect)
the complex of atg16l1 + 121422882 [ATG12] + 121414408 [ATG5]/121414459 [ATG5] -> 121429519 [ATG3]/121430032 [ATG3]
121429519 [ATG3]/121430032 [ATG3] -> gabarap/121408331 [GABARAP]/121409512 [GABARAP]
atg4b -> gabarap/121408331 [GABARAP]/121409512 [GABARAP]
atg4b -| the complex of gabarap/121408331 [GABARAP]/121409512 [GABARAP] + Phosphatidylethanolamine
121410912 [ATG7] -> 121422882 [ATG12]; gabarap/121408331 [GABARAP]/121409512 [GABARAP]

Genes:
rptor (121423165): regulatory-associated protein of mTOR-like isoform X1 [K07204]
121427412: serine/threonine-protein kinase mTOR-like [K07203; EC 2.7.11.1]
121427902: serine/threonine-protein kinase mTOR-like [K07203; EC 2.7.11.1]
121422187: target of rapamycin complex subunit lst8-like isoform X1 [K08266]
121408201: serine/threonine-protein kinase ULK2-like isoform X1 [K08269; EC 2.7.11.1]
121420952: autophagy-related protein 13-like [K08331]
121422120: autophagy-related protein 13-like [K08331]
atg101 (121417080): autophagy-related protein 101-like [K19730]
igbp1 (121410048): immunoglobulin-binding protein 1-like [K17606]
121431767: serine/threonine-protein phosphatase 2A catalytic subunit beta isoform isoform X1 [K04382; EC 3.1.3.16]
121426082: autophagy-related protein 9A-like [K17907]
121426275: autophagy-related protein 9A-like [K17907]
121418425: autophagy-related protein 2 homolog B-like [K17906]
wipi2 (121422523): WD repeat domain phosphoinositide-interacting protein 2-like [K17908]
becn1 (121425278): beclin-1-like [K08334]
pik3c3 (121415340): phosphatidylinositol 3-kinase catalytic subunit type 3-like [K00914; EC 2.7.1.137]
121427518: phosphoinositide 3-kinase regulatory subunit 4-like [K08333; EC 2.7.11.1]
121422882: autophagy protein 12-like [K08336]
121414408: autophagy protein 5-like [K08339]
121414459: autophagy protein 5-like [K08339]
atg16l1 (121429410): autophagy-related protein 16-1-like isoform X1 [K17890]
121410912: ubiquitin-like modifier-activating enzyme ATG7 isoform X1 [K08337]
121424417: ubiquitin-like-conjugating enzyme ATG10 [K17888]
121429519: ubiquitin-like-conjugating enzyme ATG3 [K08343]
121430032: ubiquitin-like-conjugating enzyme ATG3 [K08343]
121408331: gamma-aminobutyric acid receptor-associated protein-like 2 [K08341]
121409512: gamma-aminobutyric acid receptor-associated protein-like 2 [K08341]
gabarap (121427391): gamma-aminobutyric acid receptor-associated protein [K08341]
atg4b (121429386): cysteine protease ATG4B-like isoform X1 [K08342; EC 3.4.22.-]

Name of this pathway: Autophagy - other - Lytechinus variegatus (green sea urchin)
KEGG pathway lvg04136
Class: Cellular Processes > Transport and catabolism
